L-threonine biosynthesis in Hujiaoplasma nucleasis

Class: Amino-acid biosynthesis. Proteins placed by automatic annotation (unreviewed entries).

Sub-pathway: L-threonine from L-aspartate
Step 5 of 5: threonine synthase (EC 4.2.3.1). Genes: thrC (HF295_00985, A0A7L6N4K6)
  O-phospho-L-homoserine + H2O = L-threonine + phosphate [RHEA:10840]
